Porphyrin metabolism - Allostella vacuolata
KEGG pathway svc00860
Organism: Allostella vacuolata (Prokaryotes > Bacteria > Alphaproteobacteria > Allostella)
Derived from the reference map by orthology, which does not show that the pathway is active here.
Class: Metabolism > Metabolism of cofactors and vitamins

Porphyrins are a group of chemical compounds with the backbone ring structure consisting of four linked pyrrole units. Metal complexes of porphyrins, as well as those of corrinoids with the one-carbon shorter ring structure, play important biological roles. They include iron-containing heme, magnesium-containing chlorophyll, nickel-containing coenzyme F430 and cobalt-containing cobamide (such as vitamin B12 coenzyme) as shown in this map.

Cobalamin biosynthesis, cobyrinate a,c-diamide => cobalamin (module M00122, complete in this genome)
Step 1: Cob(II)yrinate a,c diamide => Adenosyl cobyrinate a,c diamide. 2 ATP + 2 Cob(II)yrinate a,c diamide + [Reduced NADPH---hemoprotein reductase] <=> 2 Triphosphate + 2 Adenosyl cobyrinate a,c diamide + [Oxidized NADPH---hemoprotein reductase] (R12184, EC 2.5.1.17). Catalysed by cob(I)alamin adenosyltransferase: pduO (STVA_02340); cob(I)alamin adenosyltransferase: cobO (STVA_30700).
Step 2: Adenosyl cobyrinate a,c diamide => Adenosyl cobyrinate hexaamide. Adenosyl cobyrinate a,c diamide + 4 L-Glutamine + 4 ATP + 4 H2O <=> Adenosyl cobyrinate hexaamide + 4 L-Glutamate + 4 Orthophosphate + 4 ADP (R05225, EC 6.3.5.10). Catalysed by adenosylcobyric acid synthase: cobQ (STVA_00030).
Step 3: Adenosyl cobyrinate hexaamide => Adenosyl cobinamide. ATP + Adenosyl cobyrinate hexaamide + (R)-1-Aminopropan-2-ol <=> ADP + Orthophosphate + Adenosyl cobinamide (R07302, EC 6.3.1.10). Catalysed by adenosylcobinamide-phosphate synthase: cobD (STVA_00040).
Step 4: Adenosyl cobinamide => Adenosyl cobinamide phosphate. Adenosyl cobinamide + ATP <=> Adenosyl cobinamide phosphate + ADP (R05221, EC 2.7.1.156). Catalysed by adenosylcobinamide kinase / adenosylcobinamide-phosphate guanylyltransferase: STVA_52210. Alternatively: Adenosyl cobinamide + GTP <=> Adenosyl cobinamide phosphate + GDP (R06558, EC 2.7.1.156). Catalysed by adenosylcobinamide kinase / adenosylcobinamide-phosphate guanylyltransferase: STVA_52210.
  Alternative to steps 3-4: Adenosyl cobyrinate hexaamide => Adenosyl cobinamide phosphate. Adenosyl cobyrinate hexaamide + D-1-Aminopropan-2-ol O-phosphate + ATP <=> Adenosyl cobinamide phosphate + ADP + Orthophosphate (R06529, EC 6.3.1.10). Catalysed by adenosylcobinamide-phosphate synthase: cobD.
Step 5: Adenosyl cobinamide phosphate => Adenosine-GDP-cobinamide. Adenosyl cobinamide phosphate + GTP <=> Adenosine-GDP-cobinamide + Diphosphate (R05222, EC 2.7.7.62). Catalysed by adenosylcobinamide kinase / adenosylcobinamide-phosphate guanylyltransferase: STVA_52210.
Step 6: New starting compound: Dimethylbenzimidazole => N1-(5-Phospho-alpha-D-ribosyl)-5,6-dimethylbenzimidazole. Nicotinate D-ribonucleotide + Dimethylbenzimidazole <=> Nicotinate + N1-(5-Phospho-alpha-D-ribosyl)-5,6-dimethylbenzimidazole + H+ (R04148, EC 2.4.2.21). Catalysed by nicotinate-nucleotide--dimethylbenzimidazole phosphoribosyltransferase: cobT_2 (STVA_52180).
Step 7: N1-(5-Phospho-alpha-D-ribosyl)-5,6-dimethylbenzimidazole => alpha-Ribazole. N1-(5-Phospho-alpha-D-ribosyl)-5,6-dimethylbenzimidazole + H2O <=> alpha-Ribazole + Orthophosphate (R04594, EC 3.1.3.73). Catalysed by alpha-ribazole phosphatase: STVA_52200.
Step 8: Adenosine-GDP-cobinamide + alpha-Ribazole => Cobamide coenzyme. Cobamide coenzyme + GMP <=> Adenosine-GDP-cobinamide + alpha-Ribazole (R05223, EC 2.7.8.26). Catalysed by adenosylcobinamide-GDP ribazoletransferase: cobS (STVA_52190).

Heme biosynthesis, plants and bacteria, glutamate => heme (module M00121, partly present)
Step 1: L-Glutamate => L-Glutamyl-tRNA(Glu). tRNA(Glu) + L-Glutamate + ATP <=> L-Glutamyl-tRNA(Glu) + Diphosphate + AMP (R05578, EC 6.1.1.17). Catalysed by glutamyl-tRNA synthetase: gltX1 (STVA_13080), gltX2 (STVA_29010).
Step 2: L-Glutamyl-tRNA(Glu) => (S)-4-Amino-5-oxopentanoate. L-Glutamyl-tRNA(Glu) + NADPH + H+ <=> (S)-4-Amino-5-oxopentanoate + tRNA(Glu) + NADP+ (R04109, EC 1.2.1.70). Catalysed by glutamyl-tRNA reductase: hemA_1 (STVA_09860).
Step 3: (S)-4-Amino-5-oxopentanoate => 5-Aminolevulinate. 5-Aminolevulinate <=> (S)-4-Amino-5-oxopentanoate (R02272, EC 5.4.3.8). Catalysed by glutamate-1-semialdehyde 2,1-aminomutase: atrB_1 (STVA_06440), hemL (STVA_35940), STVA_09330, STVA_46420, STVA_18090, STVA_25890, atrB_2 (STVA_11870).
Step 4: 5-Aminolevulinate => Porphobilinogen. 2 5-Aminolevulinate <=> Porphobilinogen + 2 H2O (R00036, EC 4.2.1.24). Catalysed by porphobilinogen synthase: STVA_31350.
Step 5: Porphobilinogen => Hydroxymethylbilane. 4 Porphobilinogen + H2O <=> Hydroxymethylbilane + 4 Ammonia (R00084, EC 2.5.1.61). Catalysed by hydroxymethylbilane synthase: hemC (STVA_52240).
Step 6: Hydroxymethylbilane => Uroporphyrinogen III. Reaction R03165. No gene is listed for this step.
Step 7: Uroporphyrinogen III => Coproporphyrinogen III. Uroporphyrinogen III <=> Coproporphyrinogen III + 4 CO2 (R03197, EC 4.1.1.37). Catalysed by uroporphyrinogen decarboxylase: hemE (STVA_53100).
Step 8: Coproporphyrinogen III => Protoporphyrinogen IX. Coproporphyrinogen III + Oxygen <=> Protoporphyrinogen IX + 2 CO2 + 2 H2O (R03220, EC 1.3.3.3). Catalysed by coproporphyrinogen III oxidase: hemF (STVA_07840).
Step 9: Protoporphyrinogen IX => Protoporphyrin. Protoporphyrinogen IX + 3 Acceptor <=> Protoporphyrin + 3 Reduced acceptor (R12605, EC 1.3.99.-). Catalysed by protoporphyrinogen IX oxidase: STVA_53120, STVA_46820.
Step 10: Protoporphyrin => Heme. Protoporphyrin + Fe2+ <=> Heme + 2 H+ (R00310, EC 4.98.1.1). Catalysed by protoporphyrin/coproporphyrin ferrochelatase: hemH (STVA_53110).

Siroheme biosynthesis, glutamyl-tRNA => siroheme (module M00846, partly present)
Step 1: L-Glutamyl-tRNA(Glu) => (S)-4-Amino-5-oxopentanoate. Reaction R04109 (hemA_1), as in step 2 of module M00121.
Step 2: (S)-4-Amino-5-oxopentanoate => 5-Aminolevulinate. Reaction R02272 (atrB_1, hemL, STVA_09330, STVA_46420, STVA_18090, STVA_25890, atrB_2), as in step 3 of module M00121.
Step 3: 5-Aminolevulinate => Porphobilinogen. Reaction R00036 (STVA_31350), as in step 4 of module M00121.
Step 4: Porphobilinogen => Hydroxymethylbilane. Reaction R00084 (hemC), as in step 5 of module M00121.
Step 5: Hydroxymethylbilane => Uroporphyrinogen III. Reaction R03165. No gene is listed for this step.
Step 6: Uroporphyrinogen III => Precorrin 2. 2 S-Adenosyl-L-methionine + Uroporphyrinogen III <=> 2 S-Adenosyl-L-homocysteine + Precorrin 2 (R03194, EC 2.1.1.107). Catalysed by uroporphyrin-III C-methyltransferase / precorrin-2 dehydrogenase / sirohydrochlorin ferrochelatase: STVA_18700.
Step 7: Precorrin 2 => Sirohydrochlorin. Precorrin 2 + NAD+ <=> Sirohydrochlorin + NADH + H+ (R03947, EC 1.3.1.76). Catalysed by uroporphyrin-III C-methyltransferase / precorrin-2 dehydrogenase / sirohydrochlorin ferrochelatase: STVA_18700.
Step 8: Sirohydrochlorin => Siroheme. Siroheme + 2 H+ <=> Fe2+ + Sirohydrochlorin (R02864, EC 4.99.1.4). Catalysed by uroporphyrin-III C-methyltransferase / precorrin-2 dehydrogenase / sirohydrochlorin ferrochelatase: STVA_18700.

Further reactions
  Hydrogenobyrinate a,c diamide => Cob(II)yrinate a,c diamide. Hydrogenobyrinate a,c diamide + Cobalt ion + ATP + H2O <=> Cob(II)yrinate a,c diamide + Orthophosphate + ADP + H+ (R05227, EC 6.6.1.2). Catalysed by cobaltochelatase CobN: STVA_43360; cobaltochelatase CobS: STVA_51230; cobaltochelatase CobT: cobT_1 (STVA_51240).
  Coproporphyrin III => Fe-coproporphyrin III. Fe-coproporphyrin III + 2 H+ <=> Coproporphyrin III + Fe2+ (R11329, EC 4.99.1.9). Catalysed by protoporphyrin/coproporphyrin ferrochelatase: hemH.
  Glycine => 5-Aminolevulinate. Succinyl-CoA + Glycine <=> 5-Aminolevulinate + CoA + CO2 (R00830, EC 2.3.1.37). Catalysed by 5-aminolevulinate synthase: hemA_2 (STVA_47210).
  Cob(I)yrinate a,c diamide => Adenosyl cobyrinate a,c diamide. Cob(I)yrinate a,c diamide + ATP <=> Adenosyl cobyrinate a,c diamide + Triphosphate (R05220, EC 2.5.1.17). Catalysed by cob(I)alamin adenosyltransferase: pduO; cob(I)alamin adenosyltransferase: cobO.
  Uroporphyrinogen I => Coproporphyrinogen I. Uroporphyrinogen I <=> Coproporphyrinogen I + 4 CO2 (R04972, EC 4.1.1.37). Catalysed by uroporphyrinogen decarboxylase: hemE.
  Fe2+ => Fe3+. Oxygen + 4 Fe2+ + 4 H+ <=> 4 Fe3+ + 2 H2O (R00078, EC 1.16.3.1). Catalysed by bacterioferritin: bfr (STVA_36300).
  Heme => Heme O. Heme + H2O + trans,trans-Farnesyl diphosphate <=> Heme O + Diphosphate (R07411, EC 2.5.1.141). Catalysed by heme o synthase: ctaB (STVA_51660).
  Heme O => Heme A. Heme O + H2O + 2 Acceptor <=> Heme A + 2 Reduced acceptor (R07412, EC 1.17.99.9). Catalysed by heme a synthase: ctaA (STVA_05610).
  Heme => Biliverdin + Fe2+. Heme + 6 Reduced ferredoxin + 3 Oxygen + 6 H+ <=> Biliverdin + Fe2+ + CO + 6 Oxidized ferredoxin + 3 H2O (R11579, EC 1.14.15.20). Catalysed by heme oxygenase (biliverdin-producing, ferredoxin): ho1 (STVA_47230).
  Heme => Biliverdin-IX-delta + Fe2+. Heme + 3 Reduced acceptor + 3 Oxygen <=> Biliverdin-IX-delta + CO + Fe2+ + 3 Acceptor + 3 H2O (R11816, EC 1.14.99.58). Catalysed by heme oxygenase (biliverdin-IX-beta and delta-forming): STVA_43680.
  Heme => Biliverdin-IX-beta + Fe2+. Heme + 3 Reduced acceptor + 3 Oxygen <=> Biliverdin-IX-beta + CO + Fe2+ + 3 Acceptor + 3 H2O (R11817, EC 1.14.99.58). Catalysed by heme oxygenase (biliverdin-IX-beta and delta-forming): STVA_43680.
  Cob(I)alamin => Cobamide coenzyme. ATP + Cob(I)alamin <=> Triphosphate + Cobamide coenzyme (R01492, EC 2.5.1.17). Catalysed by cob(I)alamin adenosyltransferase: pduO; cob(I)alamin adenosyltransferase: cobO.
  Cobinamide => Adenosyl cobinamide. ATP + Cobinamide <=> Triphosphate + Adenosyl cobinamide (R07268, EC 2.5.1.17). Catalysed by cob(I)alamin adenosyltransferase: pduO; cob(I)alamin adenosyltransferase: cobO.

Modules complete in this genome
  Cobalamin biosynthesis, cobyrinate a,c-diamide => cobalamin (M00122)
